Path2Models BMID000000140817: Nitrogen metabolism
Organism: Pseudomonas brassicacearum (strain NFM421)
28 reactions and 41 genes.
The model assigns no subsystems; reactions are grouped by the KEGG pathway of their KEGG reaction, so a group may be only a fragment of its pathway. Arrows are two-way because the pipeline did not curate directions.

- H(+) + L-glutamine zwitterion + ADP + phosphate <=> NH4(+) + ATP + L-glutamate in the intracellular. L-Glutamate:ammonia ligase (ADP-forming) (EC 6.3.1.2), encoded by PSEBR_a1363 or PSEBR_a1859 or PSEBR_a2212 or PSEBR_a362 or PSEBR_a4295 or PSEBR_a5405 or PSEBR_a5406 or PSEBR_a1915 or PSEBR_a2109 or PSEBR_a744. KEGG R00253.
- H(+) + 2-oxoglutarate + L-glutamine zwitterion + NADPH <=> NADP(+) + 2 L-glutamate in the intracellular. L-Glutamate:NADP+ oxidoreductase (transaminating) (EC 1.4.1.13), encoded by PSEBR_a3368 or PSEBR_a430 or PSEBR_a432 or PSEBR_a3245 or PSEBR_a1527. KEGG R00114.
- H(+) + NADH(2-) + 2-oxoglutarate + L-glutamine zwitterion <=> NAD(+) + 2 L-glutamate in the intracellular. L-glutamate:NAD+ oxidoreductase (transaminating) (EC 1.4.1.14), encoded by PSEBR_a3368 or PSEBR_a430 or PSEBR_a432 or PSEBR_a3245 or PSEBR_a1527. KEGG R00093.
- H2O + NAD(+) + L-glutamate <=> H(+) + NADH(2-) + NH4(+) + 2-oxoglutarate in the intracellular. L-glutamate:NAD+ oxidoreductase (deaminating) (EC 1.4.1.2, 1.4.1.3, 1.4.1.4), encoded by PSEBR_a3245 or PSEBR_a3368 or PSEBR_a430 or PSEBR_a432. KEGG R00243.
- H2O + NADP(+) + L-glutamate <=> H(+) + NH4(+) + 2-oxoglutarate + NADPH in the intracellular. L-Glutamate:NADP+ oxidoreductase (deaminating) (EC 1.4.1.13, 1.4.1.2, 1.4.1.3, 1.4.1.4), encoded by PSEBR_a3245 or PSEBR_a3368 or PSEBR_a430 or PSEBR_a432. KEGG R00248.
- formamide + H2O <=> NH4(+) + formate in the intracellular. Formamide amidohydrolase (EC 3.5.1.49), encoded by PSEBR_a3686. KEGG R00524.
- 2 H(+) + NADH(2-) + hydroxylamine <=> NH4(+) + H2O + NAD(+) in the intracellular. ammonia:NAD+ oxidoreductase (EC 1.7.1.10, 1.7.99.1), encoded by PSEBR_a3172 or PSEBR_a3181. KEGG R00143.
- 5 H(+) + 3 NADH(2-) + nitrite <=> NH4(+) + 2 H2O + 3 NAD(+) in the intracellular. NIRBD-RXN.c (EC 1.6.6.-, 1.7.1.4), encoded by PSEBR_a1687 or PSEBR_a1688 or PSEBR_a2965 or PSEBR_a2966. KEGG R00787.
- H(+) + NADH(2-) + nitrate <=> nitrite + H2O + NAD(+) in the intracellular. nitrite:NAD+ oxidoreductase (EC 1.17.3.2, 1.7.1.1, 1.7.1.2), encoded by PSEBR_a1686 or PSEBR_a2089 or PSEBR_a2090 or PSEBR_a3145 or PSEBR_a3146 or PSEBR_a3147 or PSEBR_a3148. KEGG R00794.
- H2O + dinitrogen oxide + NAD(+) <=> H(+) + NADH(2-) + 2 nitric oxide in the intracellular. nitrous-oxide:NAD+ oxidoreductase (EC 1.7.1.14, 1.7.2.5, 1.7.99.7), encoded by PSEBR_a2096 or PSEBR_a2097 or PSEBR_a3167 or PSEBR_a3168. KEGG R02492.
- H2O + nitric oxide + ferricytochrome c <=> H(+) + nitrite + ferrocytochrome c in the intracellular. nitric-oxide:ferricytochrome-c oxidoreductase (EC 1.7.2.1), encoded by PSEBR_a3172 or PSEBR_a3181. KEGG R00783.
- H2O + 2 ferricytochrome c + dinitrogen <=> 2 H(+) + 2 ferrocytochrome c + dinitrogen oxide in the intracellular. nitrogen:ferricytochrome-c oxidoreductase (N2O-forming) (EC 1.7.2.4), encoded by PSEBR_a2099 or PSEBR_a2644. KEGG R02804.
- H2O + 2 ferricytochrome c + dinitrogen oxide <=> 2 H(+) + 2 nitric oxide + 2 ferrocytochrome c in the intracellular. nitrous-oxide:ferricytochrome-c oxidoreductase (EC 1.7.2.5), encoded by PSEBR_a2096 or PSEBR_a2097 or PSEBR_a3167 or PSEBR_a3168. KEGG R00294.
- 6 H(+) + nitrite + 6 ferrocytochrome c <=> NH4(+) + 2 H2O + 6 ferricytochrome c in the intracellular. ammonia:ferricytochrome-c oxidoreductase (EC 1.7.2.2), encoded by PSEBR_a1687 or PSEBR_a1688 or PSEBR_a2965 or PSEBR_a2966. KEGG R05712.
- 5 H(+) + nitrite + 3 NADPH <=> NH4(+) + 2 H2O + 3 NADP(+) in the intracellular. Nitrite reductase (NAD(P)H) (EC 1.7.1.4), encoded by PSEBR_a1687 or PSEBR_a1688 or PSEBR_a2965 or PSEBR_a2966. KEGG R00789.
- H(+) + nitrate + NADPH <=> nitrite + H2O + NADP(+) in the intracellular. nitrite:NADP+ oxidoreductase (EC 1.7.1.1, 1.7.1.2, 1.7.1.3), encoded by PSEBR_a1686 or PSEBR_a2089 or PSEBR_a2090 or PSEBR_a3145 or PSEBR_a3146 or PSEBR_a3147 or PSEBR_a3148. KEGG R00796.
- H2O + NADP(+) + dinitrogen oxide <=> H(+) + 2 nitric oxide + NADPH in the intracellular. nitrous-oxide:NADP+ oxidoreductase (EC 1.7.1.14, 1.7.2.5), encoded by PSEBR_a2096 or PSEBR_a2097 or PSEBR_a3167 or PSEBR_a3168. KEGG R09446.
- H2O + nitric oxide + an oxidized azurin <=> H(+) + nitrite + a reduced azurin in the intracellular. nitric-oxide:oxidized azurin oxidoreductase (EC 1.7.2.1), encoded by PSEBR_a3172 or PSEBR_a3181. KEGG R00785.
- nitrite + H2O + an oxidized electron acceptor <=> nitrate + AH2 in the intracellular. nitrite:acceptor oxidoreductase (EC 1.7.99.4), encoded by PSEBR_a1686 or PSEBR_a2089 or PSEBR_a2090 or PSEBR_a3145 or PSEBR_a3146 or PSEBR_a3147 or PSEBR_a3148. KEGG R00798.
- nitrite + 2 oxidized ferredoxin + H2O <=> 2 reduced ferredoxin + nitrate in the intracellular. nitrite:ferredoxin oxidoreductase (EC 1.7.7.2), encoded by PSEBR_a1686 or PSEBR_a2089 or PSEBR_a2090 or PSEBR_a3145 or PSEBR_a3146 or PSEBR_a3147 or PSEBR_a3148. KEGG R00791.
- 7 H(+) + nitrite + 6 reduced ferredoxin <=> NH4(+) + 6 oxidized ferredoxin + 2 H2O in the intracellular. Ammonia:ferredoxin oxidoreductase (EC 1.7.7.1), encoded by PSEBR_a1687 or PSEBR_a1688 or PSEBR_a2965 or PSEBR_a2966. KEGG R00790.
- 2 H2O + a nitrile <=> NH4(+) + fatty acid anion in the intracellular. Nitrile aminohydrolase (EC 3.5.5.1, 3.5.5.2, 3.5.5.5, 3.5.5.7), encoded by PSEBR_a3130. KEGG R00540.
- 3 H(+) + carbamoyl phosphate(2-) + 2 ADP + phosphate <=> CO(2) + NH4(+) + H2O + 2 ATP in the intracellular. Carbon-dioxide:ammonia ligase (ADP-forming,carbamate-phosphorylating) (EC 6.3.4.16), encoded by PSEBR_a1196. KEGG R00149.
- H(+) + bicarbonate <=> CO(2) + H2O in the intracellular. carbonate hydro-lyase (carbon-dioxide-forming) (EC 1.6.5.4, 4.2.1.1), encoded by PSEBR_a4779 or PSEBR_a98. KEGG R00132, R10092.
- H2O + dinitrogen oxide <=> NH4(+) + nitric oxide in the intracellular. R09809 (EC 1.7.1.14), encoded by PSEBR_a2096 or PSEBR_a2097 or PSEBR_a3167 or PSEBR_a3168. KEGG R09809.
- dinitrogen oxide + dinitrogen <=> hydrogen azide + nitric oxide in the intracellular. R09808 (EC 1.7.1.14), encoded by PSEBR_a2096 or PSEBR_a2097 or PSEBR_a3167 or PSEBR_a3168. KEGG R09808.
- H(+) + nitrite + H2O + flavin mononucleotide + acetaldehyde <=> FMNH2 + nitroethane + dioxygen in the intracellular. ethylnitronate:oxygen 2-oxidoreductase (nitrite-forming) (EC 1.13.12.16), encoded by PSEBR_a3427 or PSEBR_a5109. KEGG R00025.
- ATP + carbamate <=> carbamoyl phosphate(2-) + ADP in the intracellular. ATP:carbamate phosphotransferase (EC 2.7.2.2, 6.3.4.16), encoded by PSEBR_a1196. KEGG R01395.

Genes: PSEBR_a3368, PSEBR_a430, PSEBR_a432, PSEBR_a3245, PSEBR_a1527, PSEBR_a1363, PSEBR_a1859, PSEBR_a2212, PSEBR_a362, PSEBR_a4295, PSEBR_a5405, PSEBR_a5406, PSEBR_a1915, PSEBR_a2109, PSEBR_a744, PSEBR_a3686, PSEBR_a1686, PSEBR_a2089, PSEBR_a2090, PSEBR_a3145, PSEBR_a3146, PSEBR_a3147, PSEBR_a3148, PSEBR_a3427, PSEBR_a5109, PSEBR_a3172, PSEBR_a3181, PSEBR_a1687, PSEBR_a1688, PSEBR_a2965, PSEBR_a2966, PSEBR_a2099, PSEBR_a2644, PSEBR_a3130, PSEBR_a4779, PSEBR_a98, PSEBR_a1196, PSEBR_a2096, PSEBR_a2097, PSEBR_a3167, PSEBR_a3168